# Multi-process regulation > phosphatidylinositol and inositol phosphate system > degradation > 5-phosphatase activities > type-I inositol-polyphosphate 5-phosphatase

Organism: Saccharum spontaneum
Source: MapMan bin assignment (PLAZA 5.0)

Genes assigned to this bin (53):
Sspon.03G0007690-4D Sspon.01G0018190-2B Sspon.08G0011330-3D Sspon.01G0003340-2B Sspon.06G0006240-1P Sspon.03G0022310-3C Sspon.03G0022310-1A Sspon.06G0006240-1A Sspon.01G0036850-3D Sspon.03G0007690-1P Sspon.06G0021780-1B Sspon.05G0030360-1B Sspon.02G0023640-2B Sspon.03G0022310-2B Sspon.08G0011330-1A Sspon.07G0022390-1B Sspon.07G0015460-2B Sspon.03G0022310-1P Sspon.01G0003340-3C Sspon.01G0024760-3C Sspon.02G0015140-1A Sspon.06G0006240-2B Sspon.06G0006200-1A Sspon.07G0015460-1P Sspon.07G0015460-1T
Sspon.01G0003340-1A Sspon.03G0040240-1P Sspon.06G0006240-3D Sspon.01G0024760-1A Sspon.01G0018190-3C Sspon.07G0035670-1D Sspon.01G0045950-1B Sspon.01G0036850-1B Sspon.02G0023640-4D Sspon.07G0037330-1D Sspon.07G0015460-3C Sspon.03G0007690-1A Sspon.01G0048720-2D Sspon.01G0036850-2C Sspon.07G0015460-4D Sspon.01G0018190-4D Sspon.01G0024760-1P Sspon.03G0007690-2P Sspon.01G0018190-1A Sspon.03G0007690-3C Sspon.01G0024760-2B Sspon.07G0015460-1A Sspon.05G0030360-3D Sspon.03G0007690-2B Sspon.06G0006200-2B
Sspon.03G0040240-1C Sspon.01G0048720-1B Sspon.02G0015140-2B

Identifier: 27.5.2.4.1
Parent bin: Multi-process regulation > phosphatidylinositol and inositol phosphate system > degradation > 5-phosphatase activities
